MapMan bin: Photosynthesis > CAM/C4 photosynthesis
Species: Solanum lycopersicum
Database: MapMan bin assignment (PLAZA 5.0)
Identifier: 1.4
Parent bin: Photosynthesis
Child terms with annotated genes: Photosynthesis > CAM/C4 photosynthesis > phosphoenolpyruvate (PEP) carboxylase activity (9); Photosynthesis > CAM/C4 photosynthesis > NAD-dependent malate dehydrogenase (2)

Photosynthesis > CAM/C4 photosynthesis > phosphoenolpyruvate (PEP) carboxylase activity (9):
- PPCK1 (phosphoenolpyruvate carboxylase kinase 1)
- LOC101251924 (phosphoenolpyruvate carboxylase kinase 1)
- LOC101249257 (phosphoenolpyruvate carboxylase kinase 2)
- PEPC4 (phosphoenolpyruvate carboxylase)
- PEPC2 (phosphoenolpyruvate carboxylase)
- ppc2 (phosphoenolpyruvate carboxylase 2)
- PEPC1 (phosphoenolpyruvate carboxylase)
- ppc1 (phosphoenolpyruvate carboxylase)
- Solyc06g053620.4

Photosynthesis > CAM/C4 photosynthesis > NAD-dependent malate dehydrogenase (2):
- Solyc01g090710.3
- Solyc09g090140.4
